Pathway: alpha-Linolenic acid metabolism - Crystallibacter crystallopoietes
KEGG pathway acry00592
Organism: Crystallibacter crystallopoietes (Prokaryotes > Bacteria > Actinomycetota > Crystallibacter)
Projected from a reference pathway through KEGG orthologs, so not all of it need apply to this organism.
Class: Metabolism > Lipid metabolism

Reactions
- OPC8-CoA => trans-2-Enoyl-OPC8-CoA. OPC8-CoA + FAD <=> trans-2-Enoyl-OPC8-CoA + FADH2 (R07888, EC 1.3.3.6). Catalysed by acyl-CoA oxidase: AC20117_18450.
- 3-Oxo-OPC8-CoA => OPC6-CoA. OPC6-CoA + Acetyl-CoA <=> CoA + 3-Oxo-OPC8-CoA (R07891, EC 2.3.1.16). Catalysed by acetyl-CoA acyltransferase: AC20117_17700.
- OPC6-CoA => trans-2-Enoyl-OPC6-CoA. OPC6-CoA + FAD <=> trans-2-Enoyl-OPC6-CoA + FADH2 (R07892, EC 1.3.3.6). Catalysed by acyl-CoA oxidase: AC20117_18450.
- 3-Oxo-OPC6-CoA => OPC4-CoA. OPC4-CoA + Acetyl-CoA <=> CoA + 3-Oxo-OPC6-CoA (R07895, EC 2.3.1.16). Catalysed by acetyl-CoA acyltransferase: AC20117_17700.
- OPC4-CoA => trans-2-Enoyl-OPC4-CoA. OPC4-CoA + FAD <=> trans-2-Enoyl-OPC4-CoA + FADH2 (R07896, EC 1.3.3.6). Catalysed by acyl-CoA oxidase: AC20117_18450.
- 3-Oxo-OPC4-CoA => (+)-7-Isojasmonic acid CoA. (+)-7-Isojasmonic acid CoA + Acetyl-CoA <=> CoA + 3-Oxo-OPC4-CoA (R07899, EC 2.3.1.16). Catalysed by acetyl-CoA acyltransferase: AC20117_17700.
